Organism: Polaromonas naphthalenivorans CJ2. Proteins placed by automatic annotation (unreviewed entries).

Sub-pathway: thiamine phosphate from 4-amino-2-methyl-5-diphosphomethylpyrimidine and 4-methyl-5-(2-phosphoethyl)-thiazole
Step 1 of 1: thiamine phosphate synthase (EC 2.5.1.3). Genes: thiE (Pnap_0023, A1VI71)
  2-(2-carboxy-4-methylthiazol-5-yl)ethyl phosphate + 4-amino-2-methyl-5-(diphosphooxymethyl)pyrimidine + 2 H(+) = thiamine phosphate + CO2 + diphosphate [RHEA:47848]
  4-methyl-5-(2-phosphooxyethyl)-thiazole + 4-amino-2-methyl-5-(diphosphooxymethyl)pyrimidine + H(+) = thiamine phosphate + diphosphate [RHEA:22328]
  2-[(2R,5Z)-2-carboxy-4-methylthiazol-5(2H)-ylidene]ethyl phosphate + 4-amino-2-methyl-5-(diphosphooxymethyl)pyrimidine + 2 H(+) = thiamine phosphate + CO2 + diphosphate [RHEA:47844]

Sub-pathway: thiamine diphosphate from thiamine phosphate
Step 1 of 1: thiamine-phosphate kinase (EC 2.7.4.16). Genes: thiL (Pnap_3665, A1VTI3)
  thiamine phosphate + ATP = thiamine diphosphate + ADP [RHEA:15913]

Not placed at a step:
Member: D-amino-acid oxidase (EC 1.4.3.3). Genes: Pnap_0020 (A1VI68)
  a D-alpha-amino acid + O2 + H2O = a 2-oxocarboxylate + H2O2 + NH4(+) [RHEA:21816]
Member: thiazole synthase (EC 2.8.1.10). Genes: thiG (Pnap_0022, A1VI70)
  [ThiS sulfur-carrier protein]-C-terminal-Gly-aminoethanethioate + 2-iminoacetate + 1-deoxy-D-xylulose 5-phosphate = [ThiS sulfur-carrier protein]-C-terminal Gly-Gly + 2-[(2R,5Z)-2-carboxy-4-methylthiazol-5(2H)-ylidene]ethyl phosphate + 2 H2O + H(+) [RHEA:26297]
Other members. Genes: Pnap_2435 (A1VQ14), Pnap_3356 (A1VSM5)

Pathway: thiamine diphosphate biosynthesis (cofactor biosynthesis) in Polaromonas naphthalenivorans CJ2.
